Base excision repair - Aeromonas veronii B565
KEGG pathway avr03410
Organism: Aeromonas veronii B565 (Prokaryotes > Bacteria > other Gammaproteobacteria > Aeromonas)
The steps and any description are KEGG's general ones. This genome's genes are matched to them by orthology.
Class: Genetic Information Processing > Replication and repair

## Genes
* B565_2545: Endonuclease III [K10773; EC 3.2.2.-, 4.2.99.18]
* B565_1010: Uracil-DNA glycosylase [K03648; EC 3.2.2.27]
* B565_0553: A/G-specific adenine glycosylase MutY [K03575; EC 3.2.2.31]
* B565_3901: Formamidopyrimidine-DNA glycosylase [K10563; EC 3.2.2.23, 4.2.99.18]
* B565_3168: Helix-turn-helix, AraC [K13529; EC 3.2.2.21]
* B565_3943: DNA-3-methyladenine glycosylase I [K01246; EC 3.2.2.20]
* B565_1338: Exodeoxyribonuclease III [K01142; EC 3.1.11.2]
* B565_1722: Probable endonuclease [K01151; EC 3.1.21.2]
* B565_3871: DNA polymerase I [K02335; EC 2.7.7.7]
* B565_0912: Single-stranded-DNA-specific exonuclease RecJ [K07462; EC 3.1.-.-]
* B565_2978: NAD-dependent DNA ligase LigA [K01972; EC 6.5.1.2]
